Butanoate metabolism in unclassified Alistipes (metagenomic species pangenome msp_0849)
Subsystem of Gut microbiome atlas model msp_0849, a genome-scale metabolic model of unclassified Alistipes (metagenomic species pangenome msp_0849). It holds 9 reactions.
The model file names no subsystems; reactions are grouped by the subsystem or pathway that their identifiers have in BiGG, VMH, KEGG or MetaCyc, so a group may be only a fragment of its pathway.

1. Maleate cis-trans-isomerase (rxn00803), EC 5.2.1.1
   Maleate <-> Fumarate  (cytosol)

2. Butanoyl-CoA:orthophosphate butanoyltransferase (rxn00871), EC 2.3.1.19
   Phosphate + H+ + Butyryl-CoA <-> CoA + Butanoylphosphate  (cytosol)

3. ATP:butyrate 1-phosphotransferase (rxn01236), EC 2.7.2.7
   ADP + Butanoylphosphate -> ATP + H+ + Butyrate  (cytosol)

4. 4-Hydroxybutanoate:NAD+ oxidoreductase (rxn01201), EC 1.1.1.61
   NADH + H+ + 4-Oxobutanoate -> NAD + 4-Hydroxybutanoate  (cytosol)

5. acetyl-CoA: 4-hydroxybutanoate CoA transferase (rxn03641), EC 2.8.3.-
   Acetyl-CoA + 4-Hydroxybutanoate <-> Acetate + 4-Hydroxybutyryl-CoA  (cytosol)

6. 4-hydroxybutyryl-CoA dehydratase (rxn03642), EC 4.2.1.120
   4-Hydroxybutyryl-CoA <-> H2O + 3-Butenoyl-CoA  (cytosol)

7. Vinylacetyl-CoA delta3-delta2-isomerase (rxn02171), EC 5.3.3.3
   3-Butenoyl-CoA <-> Crotonyl-CoA  (cytosol)

8. (S,S)-Butane-2,3-diol:NAD+ oxidoreductase (rxn01686), EC 1.1.1.76
   NADH + H+ + ACTN -> NAD + (S,S)-2,3-Butanediol  (cytosol)

9. 3-Butyn-1-al:NAD+ oxidoreductase (rxn03468), EC 1.2.1.3
   H2O + NAD + 3-Butyn-1-al -> NADH + 2 H+ + 3-Butynoate  (cytosol)